Drug metabolism in Staphylococcus pettenkoferi VCU012
Subsystem of AGORA2 Staphylococcus pettenkoferi VCU012, a genome-scale metabolic model of Staphylococcus pettenkoferi VCU012, version 2.01. It holds 3 reactions and 1 gene.

1. Chloramphenicol Microbiota nitroreduction (CAP_NR)
   Chloramphenicol + H+ + NADPH <=> H2O + NADP+ + Nitrosochloramphenicol  (cytosol)
   Genes: 904314.5.838.peg

2. Clonazepam Microbiota nitroreduction (CZP_NR)
   Clonazepam + 3 H+ + 3 NADPH <=> 7-Aminoclonazepam + 2 H2O + 3 NADP+  (cytosol)
   Genes: 904314.5.838.peg

3. Nitrazepam Microbiota nitroreduction (NZP_NR)
   3 H+ + 3 NADPH + Nitrazepam, Benzalin, Neozepam <=> 7-Amino Nitrozepam + 2 H2O + 3 NADP+  (cytosol)
   Genes: 904314.5.838.peg